A KEGG organism pathway
Organism: Salmonella bongori NCTC 12419 (Prokaryotes > Bacteria > Enterobacteria > Salmonella)
The steps and any description are KEGG's general ones. This genome's genes are matched to them by orthology.

## Reactions
  Geraniol => Geranial. Geraniol + NADP+ <=> Geranial + NADPH + H+ (R03581, EC 1.1.1.183). Catalysed by alcohol/geraniol dehydrogenase (NADP+): yjgB (SBG_3905).
  7-Methyl-3-oxo-6-octenoyl-CoA => 5-Methylhex-4-enoyl-CoA. 7-Methyl-3-oxo-6-octenoyl-CoA + CoA <=> 5-Methylhex-4-enoyl-CoA + Acetyl-CoA (R08091, EC 2.3.1.16). Catalysed by acetyl-CoA acyltransferase: SBG_2168, fadA (SBG_3513).
  (2E)-5-Methylhexa-2,4-dienoyl-CoA => 3-Hydroxy-5-methylhex-4-enoyl-CoA. (2E)-5-Methylhexa-2,4-dienoyl-CoA + H2O <=> 3-Hydroxy-5-methylhex-4-enoyl-CoA (R08093, EC 4.2.1.17). Catalysed by 3-hydroxyacyl-CoA dehydrogenase / enoyl-CoA hydratase / 3-hydroxybutyryl-CoA epimerase: SBG_2167; 3-hydroxyacyl-CoA dehydrogenase / enoyl-CoA hydratase / 3-hydroxybutyryl-CoA epimerase / enoyl-CoA isomerase: fadB (SBG_3514).
  3-Hydroxy-5-methylhex-4-enoyl-CoA => 5-Methyl-3-oxo-4-hexenoyl-CoA. 3-Hydroxy-5-methylhex-4-enoyl-CoA + NAD+ <=> 5-Methyl-3-oxo-4-hexenoyl-CoA + NADH + H+ (R08094, EC 1.1.1.35). Catalysed by 3-hydroxyacyl-CoA dehydrogenase / enoyl-CoA hydratase / 3-hydroxybutyryl-CoA epimerase: SBG_2167; 3-hydroxyacyl-CoA dehydrogenase / enoyl-CoA hydratase / 3-hydroxybutyryl-CoA epimerase / enoyl-CoA isomerase: fadB.
  5-Methyl-3-oxo-4-hexenoyl-CoA => 3-Methylcrotonyl-CoA. 5-Methyl-3-oxo-4-hexenoyl-CoA + CoA <=> 3-Methylcrotonyl-CoA + Acetyl-CoA (R08095, EC 2.3.1.16). Catalysed by acetyl-CoA acyltransferase: SBG_2168, fadA.
  cis-2-Methyl-5-isopropylhexa-2,5-dienoyl-CoA => 3-Hydroxy-2,6-dimethyl-5-methylene-heptanoyl-CoA. cis-2-Methyl-5-isopropylhexa-2,5-dienoyl-CoA + H2O <=> 3-Hydroxy-2,6-dimethyl-5-methylene-heptanoyl-CoA (R06411, EC 4.2.1.17). Catalysed by 3-hydroxyacyl-CoA dehydrogenase / enoyl-CoA hydratase / 3-hydroxybutyryl-CoA epimerase: SBG_2167; 3-hydroxyacyl-CoA dehydrogenase / enoyl-CoA hydratase / 3-hydroxybutyryl-CoA epimerase / enoyl-CoA isomerase: fadB.
  trans-2-Methyl-5-isopropylhexa-2,5-dienoyl-CoA => 3-Hydroxy-2,6-dimethyl-5-methylene-heptanoyl-CoA. trans-2-Methyl-5-isopropylhexa-2,5-dienoyl-CoA + H2O <=> 3-Hydroxy-2,6-dimethyl-5-methylene-heptanoyl-CoA (R06412, EC 4.2.1.17). Catalysed by 3-hydroxyacyl-CoA dehydrogenase / enoyl-CoA hydratase / 3-hydroxybutyryl-CoA epimerase: SBG_2167; 3-hydroxyacyl-CoA dehydrogenase / enoyl-CoA hydratase / 3-hydroxybutyryl-CoA epimerase / enoyl-CoA isomerase: fadB.
  Nerol => cis-Citral. Nerol + NADP+ <=> cis-Citral + NADPH + H+ (R08083, EC 1.1.1.183). Catalysed by alcohol/geraniol dehydrogenase (NADP+): yjgB.

The pathway described above: Pinene, camphor and geraniol degradation - Salmonella bongori NCTC 12419
KEGG pathway sbg00907
Class: Metabolism > Metabolism of terpenoids and polyketides
